Fatty acid biosynthesis in Streptomyces hundungensis

Class: Lipid metabolism. Proteins placed by automatic annotation (unreviewed entries).

Member: beta-ketoacyl-[acyl-carrier-protein] synthase III (EC 2.3.1.180). Genes: fabH_2 (DWB77_01521, A0A387HFG2), fabH_6 (DWB77_05309, A0A387HI14)
  malonyl-[ACP] + acetyl-CoA + H(+) = 3-oxobutanoyl-[ACP] + CO2 + CoA [RHEA:12080]
Member: beta-ketoacyl-[acyl-carrier-protein] synthase III (EC 2.3.1.180); branched-chain beta-ketoacyl-[acyl-carrier-protein] synthase (EC 2.3.1.300). Genes: fabH_5 (DWB77_04707, A0A387HNS4)
  malonyl-[ACP] + acetyl-CoA + H(+) = 3-oxobutanoyl-[ACP] + CO2 + CoA [RHEA:12080]
  2-methylpropanoyl-CoA + malonyl-[ACP] + H(+) = 4-methyl-3-oxopentanoyl-[ACP] + CO2 + CoA [RHEA:42268]
  3-methylbutanoyl-CoA + malonyl-[ACP] + H(+) = 5-methyl-3-oxohexanoyl-[ACP] + CO2 + CoA [RHEA:42272]
  (2S)-2-methylbutanoyl-CoA + malonyl-[ACP] + H(+) = (4S)-4-methyl-3-oxohexanoyl-[ACP] + CO2 + CoA [RHEA:42276]
Member: 3-oxoacyl-[acyl-carrier-protein] reductase (EC 1.1.1.100). Genes: fabG_6 (DWB77_02846, A0A387HIZ6), fabG1_2 (DWB77_05909, A0A387HLY8)
  a (3R)-hydroxyacyl-[ACP] + NADP(+) = a 3-oxoacyl-[ACP] + NADPH + H(+) [RHEA:17397]
Member: beta-ketoacyl-[acyl-carrier-protein] synthase I (EC 2.3.1.41); beta-ketoacyl-[acyl-carrier-protein] synthase II (EC 2.3.1.179). Genes: fabF_6 (DWB77_05307, A0A387HPU8), fabF_9 (DWB77_07410, A0A387HQU2)
  a fatty acyl-[ACP] + malonyl-[ACP] + H(+) = a 3-oxoacyl-[ACP] + holo-[ACP] + CO2 [RHEA:22836]
  (9Z)-hexadecenoyl-[ACP] + malonyl-[ACP] + H(+) = 3-oxo-(11Z)-octadecenoyl-[ACP] + holo-[ACP] + CO2 [RHEA:55040]
Other members. Genes: fabA (DWB77_00204, A0A387HBF0), acpM_1 (DWB77_05308, A0A387HLE7), acpM_2 (DWB77_07413, A0A387HMP8)
